GMP biosynthesis in Cryobacterium psychrotolerans

Class: Purine metabolism. Proteins placed by automatic annotation (unreviewed entries).

Sub-pathway: GMP from XMP (L-Gln route)
Step 1 of 1: GMP synthase (glutamine-hydrolyzing) (EC 6.3.5.2). Genes: guaA (SAMN05216282_104125, A0A1G9AK83)
  XMP + L-glutamine + ATP + H2O = GMP + L-glutamate + AMP + diphosphate + 2 H(+) [RHEA:11680]
